2763666.3 (emmamglass/ProbioticsAndWomensHealth): Phenylalanine metabolism
Organism: Zhenhengia yiwuensis
7 reactions and 20 genes.
The model file names no subsystems; reactions are grouped by the subsystem or pathway that their identifiers have in BiGG, VMH, KEGG or MetaCyc, so a group may be only a fragment of its pathway.
Gene identifiers with a prefix, such as cew:EKH84_01695, appear to be sequence matches in KEGG and can belong to other species.

1. Acetaldehyde Dehydrogenase (Acetylating), EC 1.2.1.10
   Acetaldehyde + NAD + CoA ⇌ NADH + Acetyl-CoA + H+  (cytosol)
   Genes: cew:EKH84_01695 or cew:EKH84_00725

2. N-Benzoylglycine amidohydrolase, EC 3.5.1.32
   Hippurate + H2O ⇌ Glycine + Benzoate  (cytosol)
   Genes: pfq:QQ39_00390 or sml:Smlt2104

3. 2-phenylacetamide amidohydrolase, EC 3.5.1.4
   2-Phenylacetamide + H2O + H+ ⇌ NH3 + PACT  (cytosol)
   Genes: vei:Veis_0353 or pbd:PBOR_08270 or far:ABE41_010835 or lagg:B0E33_10030 or paea:R70723_07540

4. Phenylacetate-Coa Ligase, EC 6.2.1.30
   PACT + ATP + CoA → Phenylacetyl-CoA + PPi + AMP + 2 H+  (cytosol)
   Genes: cew:EKH84_07020 or cew:EKH84_07025 or dalk:DSCA_28400 or dba:Dbac_1405 or dov:DSCO28_35770 or dwd:DSCW_47150

5. Phenylalanine Transaminase, EC 2.6.1.1, 2.6.1.5, 2.6.1.57
   L-Glutamate + Phenylpyruvate ⇌ 2-Oxoglutarate + L-Phenylalanine  (cytosol)
   Genes: mdv:C5Q96_00430 or cbk:CLL_A3292 or ccl:Clocl_1804

6. Phenylpropanoate:NAD+ delta2-oxidoreductase, EC 1.3.1.31
   (E)-Cinnamate + NADH + H+ ⇌ Phenylpropanoate + NAD  (cytosol)
   Genes: tez:BKM78_01835

7. Caffeoyl-CoA O-methyltransferase, EC 2.1.1.104
   Caffeoyl-CoA + S-Adenosyl-L-methionine ⇌ Feruloyl-CoA + S-Adenosyl-homocysteine + H+  (cytosol)
   Genes: phh:AFB00_05105